Amino acid metabolism > aspartate group amino acid biosynthesis > aspartate-derived amino acids > methionine > salvage pathway > trifunctional methylthioribulose-1-phosphate dehydratase/enolase/phosphatase (DEP)
Physcomitrium patens, MapMan bin assignment (MapMan store resource 542)

Identifier: 4.2.2.6.4.4
Parent bin: Amino acid metabolism > aspartate group amino acid biosynthesis > aspartate-derived amino acids > methionine > salvage pathway

Genes assigned to this bin (2):
- pp3c4_28740v3.1
- pp3c3_4430v3.1
